DNA replication - Caulobacter segnis
KEGG pathway cse03030
Organism: Caulobacter segnis (Prokaryotes > Bacteria > Alphaproteobacteria > Caulobacter)
Projected from a reference pathway through KEGG orthologs, so not all of it need apply to this organism.
Class: Genetic Information Processing > Replication and repair

[Genes]
- Cseg_2490: Exonuclease RNase T and DNA polymerase III [K02342; EC 2.7.7.7]
- Cseg_2966: Exonuclease RNase T and DNA polymerase III [K02342; EC 2.7.7.7]
- Cseg_4220: DNA polymerase III, epsilon subunit [K02342; EC 2.7.7.7]
- Cseg_2214: DNA polymerase III, alpha subunit [K02337; EC 2.7.7.7]
- Cseg_3890: DNA polymerase III, subunits gamma and tau [K02343; EC 2.7.7.7]
- Cseg_2122: DNA polymerase III, delta prime subunit [K02341; EC 2.7.7.7]
- Cseg_4237: DNA polymerase III, delta subunit [K02340; EC 2.7.7.7]
- Cseg_2287: DNA polymerase III chi subunit HolC [K02339; EC 2.7.7.7]
- Cseg_2313: replicative DNA helicase [K02314; EC 5.6.2.3]
- Cseg_3538: DNA primase [K02316; EC 2.7.7.101]
- Cseg_1947: single-strand binding protein [K03111]
- Cseg_0329: ribonuclease H [K03469; EC 3.1.26.4]
- Cseg_0355: Ribonuclease H [K03470; EC 3.1.26.4]
- Cseg_0223: DNA polymerase I [K02335; EC 2.7.7.7]
- Cseg_1445: DNA ligase, NAD-dependent [K01972; EC 6.5.1.2]
